Biotin metabolism in Methylovorus sp. (strain MP688)
Subsystem of Path2Models BMID000000141357, a genome-scale metabolic model of Methylovorus sp. (strain MP688). It holds 18 reactions and 18 genes.
The model assigns no subsystems; reactions are grouped by the KEGG pathway of their KEGG reaction, so a group may be only a fragment of its pathway. Arrows are two-way because the pipeline did not curate directions.

reaction | equation | compartment | EC | gene rule | PMID
Biotinyl-5'-AMP:apo-[carboxylase] ligase (AMP-forming) | H(+) + AMP + Holo-[carboxylase] <-> biotinyl-5'-AMP + Apo-[carboxylase] | intracellular | 6.3.4.10, 6.3.4.11, 6.3.4.15, 6.3.4.9 | MPQ_0685 | -
biotin:CoA ligase (AMP-forming) | H(+) + ATP + biotin <-> diphosphate(3-) + biotinyl-5'-AMP | intracellular | 6.2.1.11, 6.3.4.10, 6.3.4.11, 6.3.4.15, 6.3.4.9 | MPQ_0685 | -
6-Carboxyhyxanoate:CoA ligase (AMP-forming) | diphosphate(3-) + AMP + pimeloyl-CoA(5-) <-> CoA + pimelate(2-) + ATP | intracellular | 6.2.1.14 | MetaCyc_GHJT_590_MONOMER | -
7,8-Diaminononanoate:carbon-dioxide cyclo-ligase | 3 H(+) + dethiobiotin(1-) + ADP + phosphate <-> 7,8-diaminononanoate cation + CO(2) + ATP | intracellular | 6.3.3.3 | MPQ_0593 or MetaCyc_GHJT_593_MONOMER | -
6-Carboxyhexanoyl-CoA:L-alanine C-carboxyhexanoyltransferase (decarboxylating) | H(+) + L-alanine zwitterion + pimeloyl-CoA(5-) <-> 8-amino-7-oxononanoic acid zwitterion + CoA + CO(2) | intracellular | 2.3.1.47 | MPQ_0590 or MetaCyc_GHJT_590_MONOMER | -
S-Adenosyl-L-methionine:8-amino-7-oxononanoate aminotransferase | 8-amino-7-oxononanoic acid zwitterion + S-adenosyl-L-methionine <-> 7,8-diaminononanoate cation + S-adenosyl-4-methylthio-2-oxobutanoate | intracellular | 2.6.1.62 | MPQ_0449 or MetaCyc_GHJT_449_MONOMER | -
RXN-11484.c | 8-amino-7-oxononanoic acid zwitterion + CO(2) + holo-[acyl-carrier protein] <-> Pimelyl-[acyl-carrier protein] + L-alanine zwitterion | intracellular | 2.3.1.47 | MPQ_0590 | -
pimelyl-[acyl-carrier protein] methyl ester hydrolase | Pimelyl-[acyl-carrier protein] + methanol <-> Pimelyl-[acyl-carrier protein] methyl ester + H2O | intracellular | 3.1.1.85 | MPQ_0591 | -
pimelyl-[acyl-carrier protein]-methyl-ester:NADP+ oxidoreductase | H(+) + NADPH + Enoylpimeloyl-[acp] methyl ester <-> Pimelyl-[acyl-carrier protein] methyl ester + NADP(+) | intracellular | 1.3.1.10 | MPQ_1531 | -
3-hydroxyglutaryl-[acp]-methyl-ester:NADP+ oxidoreductase | H(+) + NADPH + 3-Ketoglutaryl-[acp] methyl ester <-> NADP(+) + 3-Hydroxyglutaryl-[acp] methyl ester | intracellular | 1.1.1.100 | MPQ_1460 or MPQ_1488 or MPQ_2424 | -
3-hydroxyglutaryl-[acp]-methyl-ester hydro-lyase | H2O + Enoylglutaryl-[acp] methyl ester <-> 3-Hydroxyglutaryl-[acp] methyl ester | intracellular | 4.2.1.59 | MPQ_1473 | -
glutaryl-[acp]-methyl-ester:NADP+ oxidoreductase | H(+) + NADPH + Enoylglutaryl-[acp] methyl ester <-> NADP(+) + Glutaryl-[acp] methyl ester | intracellular | 1.3.1.10 | MPQ_1531 | -
glutaryl-[acp]-methyl-ester:malonyl-[acyl-carrier protein] C-acyltransferase (decarboxylating) | CO(2) + holo-[acyl-carrier protein] + 3-Ketopimeloyl-[acp] methyl ester <-> carboxyacetyl-[acyl-carrier protein] + Glutaryl-[acp] methyl ester | intracellular | 2.3.1.179, 2.3.1.41 | MPQ_0909 or MPQ_1270 or MPQ_1458 | -
S-adenosyl-L-methionine:malonyl-CoA O-methyltransferase | H(+) + S-adenosyl-L-homocysteine + Malonyl-[acp] methyl ester <-> S-adenosyl-L-methionine + carboxyacetyl-[acyl-carrier protein] | intracellular | 2.1.1.197 | MPQ_0592 | -
dethiobiotin:sulfur sulfurtransferase | 2 H(+) + dethiobiotin(1-) + 2 S-adenosyl-L-methionine + 2 e(-) + a sulfur acceptor <-> biotin + 2 5'-deoxyadenosine + 2 L-methionine zwitterion | intracellular | 2.8.1.6 | MPQ_0589 | -
malonyl-[acyl-carrier protein]-methyl-ester:malonyl-[acyl-carrier protein] C-acyltransferase | CO(2) + holo-[acyl-carrier protein] + 3-Ketoglutaryl-[acp] methyl ester <-> carboxyacetyl-[acyl-carrier protein] + Malonyl-[acp] methyl ester | intracellular | 2.3.1.179, 2.3.1.41 | MPQ_0909 or MPQ_1270 or MPQ_1458 | -
3-hydroxypimeloyl-[acp]-methyl-ester:NADP+ oxidoreductase | H(+) + NADPH + 3-Ketopimeloyl-[acp] methyl ester <-> NADP(+) + 3-Hydroxypimeloyl-[acp] methyl ester | intracellular | 1.1.1.100 | MPQ_1460 or MPQ_1488 or MPQ_2424 | -
3-hydroxypimeloyl-[acp]-methyl-ester hydro-lyase | H2O + Enoylpimeloyl-[acp] methyl ester <-> 3-Hydroxypimeloyl-[acp] methyl ester | intracellular | 4.2.1.59 | MPQ_1473 | -

Genes: MPQ_0685, MPQ_0589, MPQ_0593, MetaCyc_GHJT_593_MONOMER, MPQ_0449, MetaCyc_GHJT_449_MONOMER, MPQ_0590, MetaCyc_GHJT_590_MONOMER, MPQ_0591, MPQ_0592, MPQ_1460, MPQ_1488, MPQ_2424, MPQ_1473, MPQ_1531, MPQ_0909, MPQ_1270, MPQ_1458